Organism: Micromonas commoda
Source: MapMan bin assignment (PLAZA 5.0)

Component RPP30/POP2 (1):
MCO02G042

Component RPP14/POP5 (1):
MCO15G566

Component RPP25/POP6 or RPP20/POP7 (1):
MCO07G369

Component RPP40 (1):
MCO16G628

MapMan bin: RNA processing > ribonuclease activities > RNA-dependent RNase P complex
Identifier: 16.6.3
Parent bin: RNA processing > ribonuclease activities
Child terms with annotated genes: RNA processing > ribonuclease activities > RNA-dependent RNase P complex > component RPP30/POP2 (1); RNA processing > ribonuclease activities > RNA-dependent RNase P complex > component RPP14/POP5 (1); RNA processing > ribonuclease activities > RNA-dependent RNase P complex > component RPP25/POP6 or RPP20/POP7 (1); RNA processing > ribonuclease activities > RNA-dependent RNase P complex > component RPP40 (1)
